Organism: Rattus norvegicus (translated from human by orthology)
Modification: phosphorylation
Evidence: text mining, prediction, high-throughput screens or automatic expansion of pathway diagrams; not curated as such by hand; the effect may be indirect

Proteins and sites reported downstream:
- Akt1: Thr308 [NCI-PID; PMID 12393431]; Ser473 [NCI-PID; PMID 12393431]
- Bad: Ser113 [BEL-Large-Corpus; PMID 15226424]
- Ctnnb1: Ser191 [REACH, Sparser; PMID 19417647, 26403202, 28626389, 30650643]; Ser552 [REACH; PMID 26700621, 30650643]; Ser675 [REACH; PMID 29497040, 30650643]
- Dpysl2: Thr509 [REACH; PMID 23308041]; Thr514 [REACH; PMID 23308041]; Ser522 [REACH; PMID 23308041]
- Gsk3b: Ser9 [REACH; PMID 22511750]
- Map2k4: Thr259 [NCI-PID; PMID 10727406, 11562357]
- Map3k11: Thr278 [NCI-PID; PMID 8910292]; Ser282 [NCI-PID; PMID 8910292]
- Mapk1: Tyr203 [BEL-Large-Corpus; PMID 17088251]
- Mapk10: Thr221 [NCI-PID; PMID 18426980]; Tyr223 [NCI-PID; PMID 18426980]
- Mapk6: Ser189 [Sparser; PMID 21177870]
- Mapk8: Thr183 [NCI-PID; PMID 10930450, 12213839, 18426980]; Tyr185 [NCI-PID; PMID 10930450, 12213839, 18426980]
- Mapk9: Thr183 [NCI-PID; PMID 18423204, 18426980]; Tyr185 [NCI-PID; PMID 18423204, 18426980]
- Nf2: Ser514 [REACH; PMID 22567403, 23267122, 27958595]
- Nos3: Ser1176 [REACH; PMID 28620941]
- Pak1: Ser198 [NCI-PID; PMID 10793146, 19628037]; Ser203 [NCI-PID; PMID 10793146, 11689432, 16049136, 19628037, 9764820]; Thr422 [NCI-PID, REACH; PMID 11689432, 16049136, 19359598, 9764820]
- Pak2: Ser192 [NCI-PID; PMID 19628037]; Ser197 [NCI-PID; PMID 19628037]
- Ptk2: Tyr397 [Sparser; PMID 21660950]; Tyr576 [BEL-Large-Corpus; PMID 17088251]
- Src: Tyr530 [REACH; PMID 25428919]
- Stat1: Ser727 [REACH; PMID 28139375]
- Stat3: Tyr705 [REACH; PMID 15705584, 17008315, 26430964]; Ser727 [REACH, Sparser; PMID 17008315, 19997066, 26430964, 34217063]
- Stmn1: Ser16 [REACH; PMID 19165420]
- Top2a: Thr1244 [REACH; PMID 28102848]
- Vim: Ser39 [REACH; PMID 26369929]; Ser55 [REACH; PMID 26369929]

Upstream protein: A0A8I5Y5L2